Glycerol degradation via glycerol kinase pathway in Thalassovita mediterranea

Class: Polyol metabolism. Proteins placed by automatic annotation (unreviewed entries).

Sub-pathway: sn-glycerol 3-phosphate from glycerol
Step 1 of 1: glycerol kinase (EC 2.7.1.30). Genes: glpK_1 (TM5383_02475, A0A0P1GRF1), glpK_2 (TM5383_03143, A0A0P1HG97)
  glycerol + ATP = sn-glycerol 3-phosphate + ADP + H(+) [RHEA:21644]
